Smith-Kingsmore Syndrome
Mus musculus, Rat Genome Database disease ontology annotations

A rare autosomal dominant syndromic intellectual disability syndrome characterized by macrocephaly, seizures, umbilical hernia, and facial dysmorphic features including frontal bossing, midface hypoplasia, small chin, hypertelorism with downslanting palpebral fissures, depressed nasal bridge, smooth philtrum, and thin upper lip.

Identifier: DOID:9004356
Synonyms: macrocephaly-intellectual disability-neurodevelopmental disorder-small thorax syndrome; macrocephaly, seizures, mental retardation, umbilical hernia, and facial dysmorphism; MINDS syndrome; OVERGROWTH SYNDROME; SKS
Parent terms: is a umbilical hernia; is a intellectual disability; is a visual epilepsy; is a syndrome; is a Craniofacial Abnormalities
Evidence codes: ISO sequence orthology

Genes annotated directly (4):
- Pik3r2 (phosphoinositide-3-kinase regulatory subunit 2): ISO from ClinVar PMID:25741868
- Pik3r1 (phosphoinositide-3-kinase regulatory subunit 1): ISO from ClinVar
- Mtor (mechanistic target of rapamycin kinase): ISO from OMIM; ISO from ClinVar PMID:17360675
- Ccdc40 (coiled-coil domain containing 40): ISO from ClinVar PMID:25741868
